# Nitrotoluene degradation - Streptomyces rochei
KEGG pathway srj00633
Organism: Streptomyces rochei (Prokaryotes > Bacteria > Actinomycetota > Streptomyces)
Projected from a reference pathway through KEGG orthologs, so not all of it need apply to this organism.
Class: Metabolism > Xenobiotics biodegradation and metabolism

Reactions
Trinitrotoluene => 4-Hydroxylamino-2,6-dinitrotoluene. Trinitrotoluene + 2 NADPH + 2 H+ <=> 4-Hydroxylamino-2,6-dinitrotoluene + 2 NADP+ + H2O (R08014, EC 1.-.-.-). Catalysed by N-ethylmaleimide reductase: SRO_4732.
2,4-Diamino-6-nitrotoluene <=> 2,4-Diamino-6-hydroxylaminotoluene (R08034, EC 1.12.99.6). Catalysed by hydrogenase large subunit: SRO_6848; hydrogenase small subunit: SRO_6849.
Trinitrotoluene => 4-Hydroxylamino-2,6-dinitrotoluene. Trinitrotoluene + 2 NADH + 2 H+ <=> 4-Hydroxylamino-2,6-dinitrotoluene + 2 NAD+ + H2O (R08017, EC 1.-.-.-). Catalysed by N-ethylmaleimide reductase: SRO_4732.
Trinitrotoluene => 2-Hydroxylamino-4,6-dinitrotoluene. Trinitrotoluene + 2 NADH + 2 H+ <=> 2-Hydroxylamino-4,6-dinitrotoluene + 2 NAD+ + H2O (R08042, EC 1.-.-.-). Catalysed by N-ethylmaleimide reductase: SRO_4732.
